# Protein homeostasis > ubiquitin-proteasome system > 26S proteasome > 19S regulatory particle > ATPase components > regulatory component RPT6

Organism: Carpinus fangiana
Source: MapMan bin assignment (PLAZA 5.0)

Genes assigned to this bin (2):
- Cfa026582
- Cfa003324

Identifier: 19.2.5.2.1.6
Parent bin: Protein homeostasis > ubiquitin-proteasome system > 26S proteasome > 19S regulatory particle > ATPase components
